Pathway: Thiamine metabolism - Lupinus angustifolius (narrow-leaved blue lupine)
KEGG pathway lang00730
Organism: Lupinus angustifolius (narrow-leaved blue lupine) (Eukaryotes > Plants > Eudicots > Pea family)
The steps and any description are KEGG's general ones. This genome's genes are matched to them by orthology.
Class: Metabolism > Metabolism of cofactors and vitamins

## Thiamine biosynthesis, plants, AIR (+ NAD+) => TMP/thiamine/TPP (module M00897, complete in this genome)
1) Glycine + NAD+ => ADP-5-ethyl-4-methylthiazole-2-carboxylate. NAD+ + Glycine + [Protein]-L-cysteine <=> ADP-5-ethyl-4-methylthiazole-2-carboxylate + Nicotinamide + [Protein]-dehydroalanine + 3 H2O (R10685, EC 2.4.2.60). Catalysed by cysteine-dependent adenosine diphosphate thiazole synthase: 109351883, 109348532, 109332649, 109331169.
2) ADP-5-ethyl-4-methylthiazole-2-carboxylate => 2-(2-Carboxy-4-methylthiazol-5-yl)ethyl phosphate. Reaction R10711. No gene is listed for this step.
3) New starting compound: Aminoimidazole ribotide => 4-Amino-2-methyl-5-(phosphooxymethyl)pyrimidine. Aminoimidazole ribotide + S-Adenosyl-L-methionine <=> 4-Amino-2-methyl-5-(phosphooxymethyl)pyrimidine + 5'-Deoxyadenosine + L-Methionine + Formate + CO (R03472, EC 4.1.99.17). Catalysed by phosphomethylpyrimidine synthase: 109356682.
4) 4-Amino-2-methyl-5-(phosphooxymethyl)pyrimidine => 4-Amino-5-hydroxymethyl-2-methylpyrimidine diphosphate. ATP + 4-Amino-2-methyl-5-(phosphooxymethyl)pyrimidine <=> ADP + 4-Amino-5-hydroxymethyl-2-methylpyrimidine diphosphate (R04509, EC 2.7.4.7). Catalysed by hydroxymethylpyrimidine kinase / phosphomethylpyrimidine kinase / thiamine-phosphate diphosphorylase: 109334663.
5) 4-Amino-5-hydroxymethyl-2-methylpyrimidine diphosphate + 2-(2-Carboxy-4-methylthiazol-5-yl)ethyl phosphate => Thiamin monophosphate. 4-Amino-5-hydroxymethyl-2-methylpyrimidine diphosphate + 2-(2-Carboxy-4-methylthiazol-5-yl)ethyl phosphate <=> Thiamin monophosphate + Diphosphate + CO2 (R10712, EC 2.5.1.3). Catalysed by hydroxymethylpyrimidine kinase / phosphomethylpyrimidine kinase / thiamine-phosphate diphosphorylase: 109334663.
6) Thiamin monophosphate => Thiamine. Thiamin monophosphate + H2O <=> Thiamine + Orthophosphate (R02135, EC 3.1.3.100). Catalysed by ribosome biogenesis GTPase / thiamine phosphate phosphatase: 109326460; thiamine phosphate phosphatase / amino-HMP aminohydrolase: 109335945.
7) Thiamine => Thiamin diphosphate. ATP + Thiamine <=> AMP + Thiamin diphosphate (R00619, EC 2.7.6.2). Catalysed by thiamine pyrophosphokinase: 109330391, 109346588.

## Thiamine salvage pathway, HMP/HET => TMP (module M00899, complete in this genome)
1) 5-(2-Hydroxyethyl)-4-methylthiazole => 4-Methyl-5-(2-phosphooxyethyl)thiazole. ATP + 5-(2-Hydroxyethyl)-4-methylthiazole <=> ADP + 4-Methyl-5-(2-phosphooxyethyl)thiazole (R04448, EC 2.7.1.50). Catalysed by hydroxyethylthiazole kinase: 109325826.
2) New starting compound: 4-Amino-5-hydroxymethyl-2-methylpyrimidine => 4-Amino-2-methyl-5-(phosphooxymethyl)pyrimidine. ATP + 4-Amino-5-hydroxymethyl-2-methylpyrimidine <=> ADP + 4-Amino-2-methyl-5-(phosphooxymethyl)pyrimidine (R03471, EC 2.7.1.49). Catalysed by hydroxymethylpyrimidine kinase / phosphomethylpyrimidine kinase / thiamine-phosphate diphosphorylase: 109334663.
3) 4-Amino-2-methyl-5-(phosphooxymethyl)pyrimidine => 4-Amino-5-hydroxymethyl-2-methylpyrimidine diphosphate. Reaction R04509 (109334663), as in step 4 of module M00897.
4) 4-Amino-5-hydroxymethyl-2-methylpyrimidine diphosphate + 4-Methyl-5-(2-phosphooxyethyl)thiazole => Thiamin monophosphate. 4-Amino-5-hydroxymethyl-2-methylpyrimidine diphosphate + 4-Methyl-5-(2-phosphooxyethyl)thiazole <=> Diphosphate + Thiamin monophosphate (R03223, EC 2.5.1.3). Catalysed by hydroxymethylpyrimidine kinase / phosphomethylpyrimidine kinase / thiamine-phosphate diphosphorylase: 109334663.

## Further reactions
Thiamin diphosphate => Thiamin monophosphate. Thiamin diphosphate + H2O <=> Thiamin monophosphate + Orthophosphate (R00615, EC 3.6.1.15, 3.6.1.-). Catalysed by nucleoside-triphosphatase: 109333095; ribosome biogenesis GTPase / thiamine phosphate phosphatase: 109326460.
Thiamin diphosphate => Thiamin triphosphate. Thiamin diphosphate + ADP <=> Thiamin triphosphate + AMP (R11319, EC 2.7.4.3). Catalysed by adenylate kinase: 109361238, 109327162, 109334249, 109361980, 109349664, 109340835, 109334500, 109358876, 109325134, 109348405, 109350658, 109357937.
N-Formyl-4-amino-5-aminomethyl-2-methylpyrimidine => 4-Amino-5-aminomethyl-2-methylpyrimidine. N-Formyl-4-amino-5-aminomethyl-2-methylpyrimidine + H2O <=> 4-Amino-5-aminomethyl-2-methylpyrimidine + Formate (R11313, EC 3.5.1.-). Catalysed by formylaminopyrimidine deformylase / aminopyrimidine aminohydrolase: 109333773, 109363178.
4-Amino-5-aminomethyl-2-methylpyrimidine => 4-Amino-5-hydroxymethyl-2-methylpyrimidine. 4-Amino-5-aminomethyl-2-methylpyrimidine + H2O <=> 4-Amino-5-hydroxymethyl-2-methylpyrimidine + Ammonia (R09993, EC 3.5.99.-). Catalysed by formylaminopyrimidine deformylase / aminopyrimidine aminohydrolase: 109333773, 109363178; thiamine phosphate phosphatase / amino-HMP aminohydrolase: 109335945.
D-Glyceraldehyde 3-phosphate + Pyruvate => 1-Deoxy-D-xylulose 5-phosphate. Pyruvate + D-Glyceraldehyde 3-phosphate <=> 1-Deoxy-D-xylulose 5-phosphate + CO2 (R05636, EC 2.2.1.7). Catalysed by 1-deoxy-D-xylulose-5-phosphate synthase: 109353068, 109349130, 109343717, 109331383, 109333070, 109333071, 109342672, 109329980.
[Enzyme]-cysteine + L-Cysteine => [Enzyme]-S-sulfanylcysteine. [Enzyme]-cysteine + L-Cysteine <=> [Enzyme]-S-sulfanylcysteine + L-Alanine (R07460, EC 2.8.1.7). Catalysed by cysteine desulfurase: 109332996, 109331609.

## Modules complete in this genome
Thiamine biosynthesis, plants, AIR (+ NAD+) => TMP/thiamine/TPP (M00897)
Thiamine salvage pathway, HMP/HET => TMP (M00899)
